PpGpp biosynthesis in Paenibacillus psychroresistens

Class: Purine metabolism. Proteins placed by automatic annotation (unreviewed entries).

Sub-pathway: ppGpp from GTP
Step 1 of 2: GTP diphosphokinase (EC 2.7.6.5). Genes: EHS13_11310 (A0A6B8RH65)
  GTP + ATP = guanosine 3'-diphosphate 5'-triphosphate + AMP [RHEA:22088]

Not placed at a step:
Other members. Genes: EHS13_22300 (A0A6B8RP09), EHS13_34765 (A0A6B8RT90)
